Regulon: Araip.UP4N0 targets (part 2 of 2)
Species: Arachis ipaensis
Database: PlantRegMap
Method: promoter scan with the factor's binding motif, no further support

Genes with the motif in their promoter, continued:
Araip.GP1XI, Araip.7HI2H, Araip.Q2HEE, Araip.R2L10, Araip.QV23I, Araip.MW3CX, Araip.YFN5K, Araip.T11BB, Araip.H17R1, Araip.U0QE9, Araip.WW4VY, Araip.SW1X0, Araip.UX0Q8, Araip.57L8E, Araip.QNZ70, Araip.H80JU, Araip.IXE17, Araip.VL1E0, Araip.EW9X3, Araip.DXV2X, Araip.RB9PZ, Araip.M2GWH, Araip.N1TIY, Araip.CW644, Araip.J1Q2N,
Araip.F6TPT, Araip.D3945, Araip.X6Y6R, Araip.MEM8W, Araip.JD4SK, Araip.T6UB6, Araip.1J1BL, Araip.125MX, Araip.FZW6D, Araip.R7SCV, Araip.9T9ZP, Araip.QPH6A, Araip.73BKV, Araip.V9TZS, Araip.SW4RZ, Araip.XA02C, Araip.Z9F92, Araip.QP2XD, Araip.4EB42, Araip.29W39, Araip.Z7XVL, Araip.HUC28, Araip.LQ9V5, Araip.8L8J7, Araip.19KHH,
Araip.9S9QI, Araip.ZVU4R, Araip.HG38Z, Araip.FR39D, Araip.3S1FS, Araip.EM9HZ, Araip.X0DW6, Araip.ZW8SE, Araip.WQ2BE, Araip.8YC75, Araip.07AWV, Araip.Y1QRX, Araip.L18IM, Araip.94M4C, Araip.TG5CE, Araip.QUS4P, Araip.UPW6L, Araip.LK5X5, Araip.YZ7F5, Araip.KFE2A, Araip.WXG8U, Araip.77H1W, Araip.FW2PT, Araip.K6U61, Araip.XQ0G9,
Araip.J262V, Araip.KL6XP, Araip.387J2, Araip.U3632, Araip.0P8HA, Araip.J8AAA, Araip.YD4HP, Araip.EQT49, Araip.86Z3I, Araip.D1NLX, Araip.ZW87C, Araip.69CSX, Araip.DH1E6, Araip.FJE00, Araip.BVW1D, Araip.LN1Q8, Araip.XV9A7, Araip.US1T3, Araip.E735L, Araip.M3JCX, Araip.37NNY, Araip.50A6D, Araip.80TI6, Araip.S98GY, Araip.J53UX,
Araip.PZC5Y, Araip.TG70L, Araip.12TI6, Araip.51F0M, Araip.K6F8Y, Araip.Y99KJ, Araip.YX0FE, Araip.RRB3U, Araip.LA8JN, Araip.3VQ60, Araip.7U6Y2, Araip.D2M95, Araip.CX9T7, Araip.PDS2Q, Araip.U2VGL, Araip.LS3K4, Araip.4N3YC, Araip.ZY79X, Araip.N5Q83, Araip.PM7B4, Araip.J7EZZ, Araip.BJH4F, Araip.BH6DK, Araip.JY8IW, Araip.2IN55,
Araip.820GJ, Araip.DNQ5S, Araip.414B6, Araip.534K5, Araip.WU1YN, Araip.W40T4, Araip.4MR3J, Araip.7Z4CF, Araip.9AC4V, Araip.8DM86, Araip.R3JIW, Araip.HP0HB, Araip.LR27W, Araip.I6KFJ, Araip.X06MA, Araip.B37JR, Araip.274S3, Araip.LL7UR, Araip.08J7B, Araip.VGA2E, Araip.9D6D7, Araip.11CVG, Araip.TZ8YL, Araip.C7SZR, Araip.Z142E,
Araip.7E90J, Araip.6F2HM, Araip.14FTC, Araip.M0BF0, Araip.8HX4H, Araip.TM9KD, Araip.8AS8B, Araip.RAD53, Araip.AKY56, Araip.C1ETL, Araip.PJ7IF, Araip.TY0R4, Araip.J8TID, Araip.7U3HG, Araip.PT3JP, Araip.A2429, Araip.FCR1J, Araip.DC2DV, Araip.9ZV2X, Araip.KW504, Araip.7V3TI, Araip.PJ8VB, Araip.K394P, Araip.8H5D9, Araip.PGB0K,
Araip.U2GT6, Araip.GB543, Araip.A21TN, Araip.H616B, Araip.AW421, Araip.E6A3D, Araip.IBS2G, Araip.N9WCD, Araip.UJ1YW, Araip.XE7B2, Araip.ET2IE, Araip.97C7E, Araip.456FU, Araip.FN28D, Araip.ZY92U, Araip.K8LIV, Araip.1IC6Q, Araip.U9YQ5, Araip.868JD, Araip.E92MD, Araip.VR6JI, Araip.36TDQ, Araip.GYV1E, Araip.RW92I, Araip.6T6S8,
Araip.R56T8, Araip.Q4ECM, Araip.T0DQ5, Araip.3Z1UD, Araip.E4X7X, Araip.XA90D, Araip.MI9T9, Araip.Q66LB, Araip.9VV1K, Araip.8V78P, Araip.4ZH90, Araip.90EDR, Araip.0T1HF, Araip.G0XKH, Araip.UDF1Q, Araip.X496W, Araip.6G1IH, Araip.N0AEC, Araip.ATP0U, Araip.BKC0D, Araip.MP8BP, Araip.C66NM, Araip.F5B7T, Araip.TY0CK, Araip.Q0BZ2,
Araip.4AX1W, Araip.B6XX6, Araip.3UW0X, Araip.YKN38, Araip.JR8Q2, Araip.KN052, Araip.4F0NU, Araip.75MZ6, Araip.U66WT, Araip.G779L, Araip.LZY5R, Araip.36QZQ, Araip.9J3MN, Araip.JH0YN, Araip.M6DPT, Araip.R7MQK, Araip.NI56F, Araip.MXD2U, Araip.UHM0G, Araip.JGS8U, Araip.2I18H, Araip.38UGY, Araip.VRN2M, Araip.J2TZS, Araip.87H0B,
Araip.XSW4F, Araip.SV6WZ, Araip.YVU09, Araip.RCN2M, Araip.B7X9J, Araip.S909G, Araip.Q5JY6, Araip.C2UEQ, Araip.M4KUW, Araip.2Y1J3, Araip.Q5YJ3, Araip.46IJE, Araip.76DPT, Araip.3DN9J, Araip.JK2QJ, Araip.N3MV4, Araip.IP703, Araip.MQ9M9, Araip.YXM0P, Araip.5WL8Q, Araip.5199V, Araip.QCZ6E, Araip.CR6LE, Araip.5M9RP, Araip.M24K1,
Araip.TU8SG, Araip.GLT9E, Araip.PT27J, Araip.MM388, Araip.TA0NK, Araip.V2YLR, Araip.2Q989, Araip.M802M, Araip.S7G8I, Araip.KXA47, Araip.74LBQ, Araip.E28IS, Araip.CH27Q, Araip.QB1KM, Araip.FP06E, Araip.B42VV, Araip.G74T4, Araip.M3B88, Araip.Y4R4W, Araip.RZ43F, Araip.XP5VQ, Araip.N2PHP, Araip.4I0A3, Araip.4U3RJ, Araip.F2WNQ,
Araip.JUQ45, Araip.ZS4AK, Araip.F4D5I, Araip.0C5SJ, Araip.L9GM7, Araip.W70I1, Araip.IP580, Araip.YH3SA, Araip.29CN1, Araip.W6PAP, Araip.7F9AX, Araip.UV3WR, Araip.HF3MP, Araip.SK7Q2, Araip.SR280, Araip.IB3M3, Araip.Q6WTW, Araip.J4IJS, Araip.8LH7P, Araip.QBL07, Araip.50GFR, Araip.X1FHE, Araip.KFG44, Araip.9YR1S, Araip.Q3C74,
Araip.FZ5TE, Araip.G9AT5, Araip.41X2Z, Araip.25L65, Araip.P4LE9, Araip.NB2YB, Araip.0Y4CE, Araip.SM4TB, Araip.Z3NIK, Araip.Q3EAK, Araip.5A2BY, Araip.H9Z2N, Araip.L45C2, Araip.2Y16N, Araip.TQ4R9, Araip.10CFZ, Araip.HUQ8Q, Araip.2G7RZ, Araip.Y92IB, Araip.HGE67, Araip.AJ99C, Araip.1V2RF, Araip.45KGM, Araip.CE2A3, Araip.Z8IAR,
Araip.J5QQG, Araip.6N0ZN, Araip.2738S, Araip.S159U, Araip.93DW8, Araip.J1S7B, Araip.E2EU7, Araip.L434T, Araip.11U57, Araip.D86ZJ, Araip.1V89E, Araip.F0BPT, Araip.891PC, Araip.4EF34, Araip.DU0UV, Araip.D5BTT, Araip.6I5RA, Araip.T9J4F, Araip.ZEQ0E, Araip.I5TUP, Araip.8UN8F, Araip.RNG3E, Araip.NLK27, Araip.333ZF, Araip.IU4GP,
Araip.TRJ07, Araip.C5HY3, Araip.44ZRM, Araip.U55RN, Araip.T3PT5, Araip.QP89C, Araip.M1FA5, Araip.PT0MJ, Araip.7D9KD, Araip.X4RTI, Araip.51LSV, Araip.V3YMP, Araip.V7ZLK, Araip.QYG3G, Araip.GLZ9X, Araip.4U0UR, Araip.ZHL0J, Araip.7L3C8, Araip.S18XG, Araip.1DI2L, Araip.DA4D8, Araip.5KN79, Araip.U26LB, Araip.MAC4S, Araip.LA8PT,
Araip.C56IQ, Araip.TIZ0G, Araip.16X6B, Araip.Y6XD1, Araip.8WB17, Araip.P3UKB, Araip.V9Y8M, Araip.RE798, Araip.L96J7, Araip.ZE869, Araip.TD5CB, Araip.KQ9G3, Araip.MMG8G, Araip.F2FA8, Araip.J97VF, Araip.SMI4I, Araip.GY43F, Araip.JMY9W, Araip.HH74J, Araip.1FE4P, Araip.RPH6Z, Araip.Q7ME3, Araip.QP3X3, Araip.X7IGL, Araip.B37W0,
Araip.P4NWA, Araip.YE7W3, Araip.K8CXS, Araip.Q749D, Araip.4R6MD, Araip.L02B7, Araip.TJA70, Araip.RUZ03, Araip.RLS3A, Araip.GK73E, Araip.06A59, Araip.ZHX87, Araip.M08XH, Araip.G0LG0, Araip.RRE4W, Araip.U75BK, Araip.9CH5Z, Araip.VP2HF, Araip.1V5WH, Araip.Z58GW, Araip.AK5QF, Araip.VZ51V, Araip.NF0H7, Araip.V63H0, Araip.JE2T8,
Araip.JZ133, Araip.4RS4D, Araip.80BVX, Araip.E8VSS, Araip.L44ST, Araip.FRS9U, Araip.11ACR, Araip.CAE4R, Araip.72682, Araip.22URS, Araip.GX4JH, Araip.UNX5Q, Araip.HX13Z, Araip.9WM3A, Araip.JIB5P, Araip.I1FHG, Araip.6ZN4Z, Araip.A8D0C, Araip.CK6FA, Araip.I8RB5, Araip.E928X, Araip.67E2P, Araip.VK84T, Araip.ANR9F, Araip.L988R,
Araip.UGX7I, Araip.88WMM, Araip.R2UBA, Araip.GFC8K, Araip.44GH6, Araip.HNB8Y, Araip.N3NWL, Araip.AQC51, Araip.A61Q1, Araip.3Q94J, Araip.0TK87, Araip.3H14C, Araip.APV6M, Araip.AWH6P, Araip.XG933, Araip.YYG3U, Araip.K67KY, Araip.U5NBJ, Araip.I0AXK, Araip.270QR, Araip.5RI0Y, Araip.EK7KI, Araip.658SS, Araip.71E8A, Araip.8K33E,
Araip.UTP9U, Araip.YKY6M, Araip.DIK77, Araip.GT3TW, Araip.P16AU, Araip.BP3PN, Araip.C2M6I, Araip.U4D8B, Araip.L6TRH, Araip.S24CF, Araip.B4VYR, Araip.84LR8, Araip.HY75L, Araip.NDE9S, Araip.Y5APX, Araip.F1AUY, Araip.L2Y6E, Araip.VRX0Z, Araip.7H2H1, Araip.E1DFT, Araip.ELH1D, Araip.2Z0LB, Araip.SQ1RD, Araip.9V70N, Araip.X8XB2,
Araip.VBY9D, Araip.BH6P8, Araip.97NYT, Araip.I3DPA, Araip.BS40A, Araip.A5J2J, Araip.UE5VC, Araip.5Z5WT, Araip.034K0, Araip.RJS14, Araip.A9ICS, Araip.SR94W, Araip.ZG5HT, Araip.K13L4, Araip.W7SD1, Araip.023SN, Araip.3F57L, Araip.592E0, Araip.N8F74, Araip.VE4L8, Araip.A5C61, Araip.BI06T, Araip.I206P, Araip.I7WHX, Araip.YQ2IN,
Araip.JG5RP, Araip.B0EXC, Araip.SYR8N, Araip.EDZ40, Araip.V3PML, Araip.M09FU, Araip.UYL8S, Araip.Z1NZM, Araip.N0TEM, Araip.0G2T6, Araip.A89N5, Araip.D4VGV, Araip.W6PBK, Araip.64KRB, Araip.4MQ68, Araip.EP0SE, Araip.Z3FUF, Araip.3P5TL, Araip.4TC7P, Araip.YSH4E, Araip.H2KDW, Araip.L1EVL, Araip.X0MWQ, Araip.B0QRC, Araip.DB2MX,
Araip.8E5WT, Araip.P2S3T, Araip.SX8DW, Araip.J82UY, Araip.GI3ES, Araip.N9J8F, Araip.XF9L3, Araip.B4THK, Araip.SSU86, Araip.4P6HT, Araip.27WHF, Araip.47LJN, Araip.MQ9VE, Araip.I0N9K, Araip.0L4BG, Araip.G6E5V, Araip.G5HV7, Araip.I7QC8, Araip.18KAQ, Araip.E89GM, Araip.TP4A9, Araip.11643, Araip.LU1J2, Araip.38EZS, Araip.T9C3C,
Araip.D16QR, Araip.149YB, Araip.2GS8S, Araip.KM3LH, Araip.9GH9C, Araip.3FG9H, Araip.H2LYF, Araip.6Y6QD, Araip.9ZC2Y, Araip.H8BE8, Araip.5V540, Araip.W3LMR, Araip.WM59G, Araip.417FY, Araip.V57AF, Araip.3Q92W, Araip.C53V2, Araip.1ZK8J, Araip.A5J1B, Araip.D6I05, Araip.84MIG, Araip.FZ4LB, Araip.NH8J1, Araip.6L91R, Araip.NR4UL,
Araip.41WUZ, Araip.AA5NQ, Araip.UTP62, Araip.JE4UH, Araip.FGA5A, Araip.Y8Q32, Araip.727WX, Araip.GB6GD, Araip.L7QD8, Araip.FJY6W, Araip.H2F59, Araip.16K5I, Araip.YX3SF, Araip.DLL22, Araip.LFG9N, Araip.TWH1T, Araip.V8EYX, Araip.T5YYS, Araip.VDJ8E, Araip.64NFW, Araip.QB1AT, Araip.354H4, Araip.U49S5, Araip.GDJ2C, Araip.FLA0E,
Araip.Q86D1, Araip.7Q5S6, Araip.7W817, Araip.01SAD, Araip.HCY8H, Araip.228TY, Araip.DBL0L, Araip.RP1NL, Araip.3G6B2, Araip.I6E2K, Araip.FGC4G, Araip.GF67W, Araip.Y52PP, Araip.PFC6Q, Araip.U6BIK, Araip.V9RCS, Araip.X2PZC, Araip.3TG36, Araip.01BXJ, Araip.9KE4V, Araip.8DT45, Araip.D0E88, Araip.LS077, Araip.1LZ1H, Araip.Z6DXT,
Araip.HT0R1, Araip.YX1DI, Araip.PRX0Z, Araip.21JFV, Araip.T4NBS, Araip.RQN0M, Araip.V6HHH, Araip.7A2P0, Araip.90HQF, Araip.DEQ5D, Araip.RW8G5, Araip.8S0SK, Araip.8Y6K5, Araip.LQ0XU, Araip.SDH1Z, Araip.UB5JD, Araip.GA8VL, Araip.I44BB, Araip.6KE2F, Araip.6E361, Araip.G56Y8, Araip.MP5EW, Araip.STD7I, Araip.7R9JL, Araip.E7K1N,
Araip.RI3RU, Araip.Y73CN, Araip.GVH2B, Araip.211V1, Araip.6FC6W, Araip.YNN0D, Araip.J4QYV, Araip.JC1WY, Araip.D1FA8, Araip.XHB2P, Araip.K12W7, Araip.CGC19, Araip.N2G1N, Araip.QR01G, Araip.X52X0, Araip.95YSF, Araip.W694W, Araip.G9X29, Araip.VY1XN, Araip.5B1J1, Araip.8S4L7, Araip.06TZY, Araip.R1CCC, Araip.LCN74, Araip.2FZ0F,
Araip.MM3G5, Araip.MTQ7F, Araip.Y5JHT, Araip.FTB5Z, Araip.07TX1, Araip.228BC, Araip.993UZ, Araip.E66QE, Araip.AG0F8, Araip.N76GL, Araip.F0UD5, Araip.B4UFU, Araip.JNW7G, Araip.T2M1F, Araip.1J3GM, Araip.P90P7, Araip.PQ14D, Araip.S0ZZM, Araip.H7STD, Araip.82BBE, Araip.X5WJL, Araip.AW07J, Araip.85555, Araip.9F2SW, Araip.CUU8F,
Araip.39GFX, Araip.1Y3MU, Araip.7QQ9G, Araip.LR314, Araip.T5402, Araip.0GQ50, Araip.TGJ1H, Araip.1J0F0, Araip.GWP7R, Araip.Q0XQH, Araip.X7A0B, Araip.ATM1V, Araip.8Q684, Araip.HYS4G, Araip.GH23D, Araip.128I8, Araip.39SAQ, Araip.S9KB3, Araip.5J54K, Araip.XX55I, Araip.AKP9Z, Araip.LRM0M, Araip.E0Q5W, Araip.U7QSZ, Araip.TH7G0,
Araip.CB5H2, Araip.6GY1T, Araip.3S81E, Araip.7YI8D, Araip.SHN44, Araip.J67TC, Araip.B18R1, Araip.C36LC, Araip.4B6XP, Araip.8KH9W, Araip.S219I, Araip.C3YW5, Araip.EI66G, Araip.565TI, Araip.RG6BR, Araip.D1Z55, Araip.3H8RR, Araip.E2CFA, Araip.L0WI1, Araip.05ICJ, Araip.J9L15, Araip.4M9HK, Araip.BA0TH, Araip.3QU69, Araip.QR7NH,
Araip.G69VR, Araip.2DF3R, Araip.L8W42, Araip.2U3AF, Araip.4S8A7, Araip.P7PCB, Araip.S0EN6, Araip.C7K4J, Araip.F59XU, Araip.WW6SS, Araip.3VQ3K, Araip.9X9AL, Araip.T1T8F, Araip.R0YH6, Araip.S1XQK, Araip.5IH6N, Araip.0HI1A, Araip.RHE0I, Araip.TEC0X, Araip.3FN6D, Araip.457QV, Araip.TGK8R, Araip.RQG96, Araip.NU6A6, Araip.XV3D7,
Araip.A337E, Araip.WA174, Araip.3JS6L, Araip.VR4IM, Araip.FCG3Z, Araip.I5UEL, Araip.7Y2VU, Araip.0N13W, Araip.J441G, Araip.6SW19, Araip.G2EEN, Araip.TX8A4, Araip.XIC7H, Araip.BE01Q, Araip.CY7Y4, Araip.IBY9P, Araip.XVA98, Araip.H5T14, Araip.YK053, Araip.D4HJ2, Araip.207I2, Araip.4P4HG, Araip.94QR3, Araip.D3BBG, Araip.F5H9F,
Araip.L50X7, Araip.B7I1K, Araip.BCA1E, Araip.GV4LZ, Araip.NB53C, Araip.NNQ15, Araip.MU07R, Araip.WT991, Araip.N5HRY, Araip.9CQ8D, Araip.Y0NSI, Araip.3XA8B, Araip.RD8PI, Araip.EE0CB, Araip.Y0J10, Araip.L8DL3, Araip.QD6G1, Araip.SK1X8, Araip.JMH5N, Araip.69M7X, Araip.8NJ16, Araip.C7AJI, Araip.16X0V, Araip.YF1BG, Araip.F7PFF,
Araip.2A729, Araip.JL7V0, Araip.7W8HP, Araip.YQ2D2, Araip.S7427, Araip.75BA8, Araip.16ZD0, Araip.YG1V3, Araip.B8BRU, Araip.T0GY2, Araip.0810N, Araip.FA002, Araip.AWS88, Araip.U33VJ, Araip.K89C3, Araip.HL225, Araip.V6VZI, Araip.55T01, Araip.JI7QB, Araip.J84DZ, Araip.EK9PX, Araip.W8JEK, Araip.H0ERG, Araip.L10UA, Araip.CI1GD,
Araip.Y2X13, Araip.58SHK, Araip.XV5EU, Araip.4M7TT, Araip.XN0FR, Araip.KWT1V, Araip.L5CYE, Araip.24HPG, Araip.LVU6W, Araip.V4W9N, Araip.X6J2J, Araip.58W0H, Araip.06TYZ, Araip.MK74E, Araip.A1KWI, Araip.VIP4X, Araip.D31V7, Araip.2U13H, Araip.RFU26, Araip.7RK23, Araip.76TLF, Araip.V55W2, Araip.KD3KX, Araip.Q90NV, Araip.6HD65,
Araip.4XY15, Araip.R1MN1, Araip.12L4M, Araip.I87YL, Araip.AXA30, Araip.SB8SB, Araip.UAJ2D, Araip.K7SM4, Araip.NBU8Y, Araip.3LV81, Araip.L0RYA, Araip.Z5F0H, Araip.NIM4Z, Araip.ZKD8M, Araip.21H8I, Araip.16Y1B, Araip.24FNG, Araip.84EKN, Araip.HT4CB, Araip.455EU, Araip.C23MG, Araip.FS7TB, Araip.5D0B3, Araip.5B780, Araip.6Y57C,
Araip.FL897, Araip.Z21UF, Araip.UX07I, Araip.H7Q6U, Araip.4L6TQ, Araip.5XF6Q, Araip.G3RW4, Araip.15GFF, Araip.LSE6T, Araip.VQ1ZG, Araip.Z9RGJ, Araip.4P5MP, Araip.YTI05, Araip.T07TZ, Araip.WNB95, Araip.H3ANA, Araip.Y6V6D, Araip.4651R, Araip.WY5JN, Araip.FL2GC, Araip.T7BVH, Araip.9HP8I, Araip.GUE86, Araip.H4UE8, Araip.599D4,
Araip.15WE0, Araip.A805A, Araip.BQ49V, Araip.994U4, Araip.Q5431, Araip.DX1S4, Araip.D6RS0, Araip.EV275, Araip.SHS5B, Araip.3F9DG, Araip.2Y2KG, Araip.VU6H2, Araip.YKJ2J, Araip.YN96J, Araip.NRY2N, Araip.U0I9X, Araip.SD9VZ, Araip.WXR0M, Araip.ST9BY, Araip.Z4PZR, Araip.WQ37R, Araip.EBY62, Araip.0ST2B, Araip.KQ45Q, Araip.JF41K,
Araip.W2R6A, Araip.5KR1P, Araip.ABD3X, Araip.4PT6K, Araip.K6Q3Y, Araip.2JP01, Araip.BI5LA, Araip.VQ2YX, Araip.R9F91, Araip.SB4NX, Araip.GQX1K, Araip.V8GIW, Araip.ZN1ZA, Araip.6P6UG, Araip.7U0H8, Araip.T7KDL, Araip.03HVD, Araip.M3KP4, Araip.4LP0Y, Araip.911QZ, Araip.IS8W9, Araip.V5XRP, Araip.CD3NC, Araip.47ZG2, Araip.KLZ68,
Araip.PUB53, Araip.HA0EK, Araip.0Z7H8, Araip.MQ46H, Araip.3AL8S, Araip.P83L1, Araip.R8JV4, Araip.6JM6I, Araip.4U33S, Araip.PU20G, Araip.B64IR, Araip.Y2R41, Araip.XW60C, Araip.UK2C9, Araip.R2RLL, Araip.TPY3Z, Araip.5740X, Araip.U78ME, Araip.1A8AW, Araip.5P4LE, Araip.8X2JQ, Araip.BQZ78, Araip.16BZ6, Araip.N2CTW, Araip.H3PDQ,
Araip.PE9PU, Araip.G6AMH, Araip.A1WC3, Araip.YT5PH, Araip.1R9US, Araip.96BRD, Araip.FA949, Araip.41984, Araip.GYC97, Araip.5E8MB, Araip.S5UMB, Araip.8NG38, Araip.ZW0QJ, Araip.4U8SK, Araip.B3FRM, Araip.DW0BF, Araip.QW9LJ, Araip.VS68P, Araip.D3XQ7, Araip.L7I22, Araip.ZN6CK, Araip.40RK3, Araip.VMP5P, Araip.XE1AS, Araip.0LS1W,
Araip.F2XW5, Araip.YC6V5, Araip.E13P0, Araip.93WG4, Araip.V6A1V, Araip.J7LWY, Araip.QN9FK, Araip.NX28V, Araip.Y6JB7, Araip.77WL6, Araip.XD91V, Araip.WFX6W, Araip.Y6GAE, Araip.R3WT8, Araip.LD5UC, Araip.0F77W, Araip.3D3W2, Araip.WSP78, Araip.ZW3NP, Araip.ZZ51H, Araip.0A2JK, Araip.G6T5X, Araip.Q523R, Araip.IX6UV, Araip.6I679,
Araip.EP7H5, Araip.A34IS, Araip.Z3JP5, Araip.5PB4V, Araip.32BMQ, Araip.5HW0A, Araip.007DK, Araip.Z1KS6, Araip.ZTS6P, Araip.28KQG, Araip.XV528, Araip.H5VFC, Araip.T58E6, Araip.QN614, Araip.AK89X, Araip.TF3HI, Araip.IN8ZX, Araip.7U0UJ, Araip.AU2SU, Araip.14WNT, Araip.G5T2B, Araip.7EN61, Araip.84ACM, Araip.0217G, Araip.GIC5T,
Araip.Z6IM5, Araip.JW9DM, Araip.X6T08, Araip.7F0XW, Araip.SIL9B, Araip.FVX63, Araip.N80VQ, Araip.Z5484, Araip.51GIE, Araip.FXX59, Araip.62M9L, Araip.85GZD, Araip.9LD0F, Araip.XMK96, Araip.VW2EE, Araip.9G1DW, Araip.YRI89, Araip.B7SPM, Araip.5MF2V, Araip.H8NH2, Araip.1FL9M, Araip.0Y7RP, Araip.0NL51, Araip.MCQ0L, Araip.KL5K9,
Araip.T9ZJC, Araip.FC2ZJ, Araip.K4QR7, Araip.4PM3D, Araip.0D160, Araip.P5SPZ, Araip.4SA3R, Araip.EX9I5, Araip.XP1CY, Araip.KW598, Araip.K9XD7, Araip.P2A3Z, Araip.9D138, Araip.M71XL, Araip.3L1PS, Araip.R8KWD, Araip.IV0AN, Araip.K14MD, Araip.066L2, Araip.DY9GU, Araip.0HK7I, Araip.D54TN, Araip.X96VU, Araip.A8I8K, Araip.J2RUB,
Araip.BYN0W, Araip.KKW73, Araip.LA828, Araip.J7ZV8, Araip.82X0V, Araip.SNP97, Araip.VEC89, Araip.D8NFL, Araip.6VZ2D, Araip.SJE5I, Araip.53EWD, Araip.79811, Araip.6KD3Q, Araip.B12YW, Araip.XB1GI, Araip.N68W5, Araip.Y8LB1, Araip.Z8ES3, Araip.VG0H6, Araip.RJL38, Araip.LZ3BL, Araip.FH7NN, Araip.8T8K6, Araip.A0J3U, Araip.FF6UU,
Araip.CE360, Araip.YL2UX, Araip.4D7WA, Araip.G4TI5, Araip.W7ZUF, Araip.ZH9GA, Araip.VBR6T, Araip.SR9I2, Araip.IY75V, Araip.TGU38, Araip.11A9H, Araip.K70XB, Araip.V7879, Araip.H5FJR, Araip.DDM8S, Araip.3CY31, Araip.MWX33, Araip.722IL, Araip.595JK, Araip.39W66, Araip.B817E, Araip.MUB3E, Araip.45QS6, Araip.JX56Z, Araip.SJE6C,
Araip.SK2J5, Araip.620M4, Araip.U5TCM, Araip.B3H32, Araip.2SG63, Araip.JC7Y8, Araip.Z5UFX, Araip.X2YPT, Araip.3W21Y, Araip.B5FKK, Araip.AG8YT, Araip.4L6ND, Araip.Q86DK, Araip.113Q5, Araip.Z50CZ, Araip.9W150, Araip.X6AXT, Araip.GG6PR, Araip.519SW, Araip.IE0KR, Araip.14VD4, Araip.KM10P, Araip.98IUK, Araip.9LX4R, Araip.XZ98F,
Araip.801PH, Araip.NX3WW, Araip.24R15, Araip.2XF32, Araip.G5QF8, Araip.10CHR, Araip.1J1S7, Araip.1QF1T, Araip.YGC74, Araip.WG5H4, Araip.X1F3R, Araip.1Y485, Araip.C7I73, Araip.90Q37, Araip.IR1I9, Araip.L2RTT, Araip.0L3P7, Araip.HN7A0, Araip.HA1UL, Araip.Z0K6D, Araip.WM0UU, Araip.58WXB, Araip.82L4V, Araip.X5PQI, Araip.Y125K,
Araip.RB8XJ, Araip.CT0LW, Araip.G2RH1, Araip.ANU1V, Araip.H5K5M, Araip.RRG6P, Araip.1L3HC, Araip.Z6CDS, Araip.47CG9, Araip.T8GZP, Araip.F3LKW, Araip.GD59T, Araip.L7MAE, Araip.GHY0P, Araip.6L1FE, Araip.ADA7W, Araip.A1IWI, Araip.UT4ZA, Araip.J1DW9, Araip.60DYS, Araip.QQ9AR, Araip.SRB61, Araip.L9K0H, Araip.P8TR0, Araip.PQX5S,
Araip.LE8M8, Araip.0PG40, Araip.0JQ81, Araip.Q5GF1, Araip.X8JMI, Araip.HUG3D, Araip.XK51I, Araip.NW162, Araip.EQ8I1
